Organism: Methanospirillum purgamenti. Proteins placed by automatic annotation (unreviewed entries).

Member: 7-carboxy-7-deazaguanine synthase (EC 4.3.99.3). Genes: queE (KHC33_02795, A0A8E7AY16)
  6-carboxy-5,6,7,8-tetrahydropterin + H(+) = 7-carboxy-7-carbaguanine + NH4(+) [RHEA:27974]
Member: 7-cyano-7-deazaguanine synthase (EC 6.3.4.20). Genes: queC (KHC33_02790, A0A8E7B035)
  7-carboxy-7-carbaguanine + NH4(+) + 2 ATP = 7-cyano-7-carbaguanine + 2 AMP + 2 diphosphate + 2 H(+) [RHEA:27982]

Pathway: 7-cyano-7-deazaguanine biosynthesis (purine metabolism) in Methanospirillum purgamenti.
